Haecon_GEMv0.2 (haecon-GEM): Retinol metabolism
Organism: Haemonchus contortus
67 reactions and 72 genes.

- NADP+ + retinol => H+ + NADPH + retinal in the endoplasmic reticulum. retinol: NADP+ oxidoreductase (EC 1.1.1.300), encoded by V3C99_004882.
- H2O + NAD+ + retinal => 2 H+ + NADH + retinoate in the endoplasmic reticulum. retinal:NAD+ oxidoreductase (EC 1.2.1.36), encoded by V3C99_013685.
- 9-cis-retinoate <=> retinoate in the endoplasmic reticulum. MAR06660, no gene assigned. PMID 9647871.
- 13-cis-retinoate <=> retinoate in the endoplasmic reticulum. MAR06662, no gene assigned. PMID 9647871.
- 13-cis-retinal + H2O + NAD+ <=> 2 H+ + NADH + retinoate in the endoplasmic reticulum. MAR06674 (EC 1.2.1.36), encoded by V3C99_013685. PMID 10559215.
- H+ + NADPH + O2 + retinoate => 18-hydroxy-all-trans-retinoate + H2O + NADP+ in the endoplasmic reticulum. MAR06658_Human-GEM (EC 1.14.14.1), encoded by ENSG00000021461 or ENSG00000100197 or ENSG00000106258 or ENSG00000108242 or ENSG00000130649 or ENSG00000134716 or ENSG00000137869 or ENSG00000138061 or ENSG00000138109 or ENSG00000138115 or ENSG00000140465 or ENSG00000140505 or ENSG00000142973 or ENSG00000155016 or ENSG00000160868 or ENSG00000160870 or ENSG00000165841 or ENSG00000167600 or ENSG00000171903 or ENSG00000186160 or ENSG00000186204 or ENSG00000186377 or ENSG00000186526 or ENSG00000197408 or ENSG00000197446 or ENSG00000197838 or ENSG00000198077 or ENSG00000255974. PMID 12091498, 10823918.
- H+ + NADPH + O2 + retinoate => H2O + NADP+ + 4-hydroxy-all-trans-retinoate in the endoplasmic reticulum. MAR06701_Human-GEM (EC 1.14.-.-), encoded by ENSG00000095596.
- H+ + NADPH + O2 + 4-hydroxy-all-trans-retinoate => 4-oxo-all-trans-retinoate + 2 H2O + NADP+ in the endoplasmic reticulum. MAR06703_Human-GEM (EC 1.14.-.-), encoded by ENSG00000003137.
- 13-cis-retinal <=> retinal in the endoplasmic reticulum. MAR06673, no gene assigned. PMID 9647871.
- H+ + NADPH + O2 + retinal => 4-OH-retinal + H2O + NADP+ in the endoplasmic reticulum. MAR06649_Human-GEM (EC 1.14.14.1), encoded by ENSG00000140505. PMID 9647871.
- NAD+ + retinol => H+ + NADH + retinal in the endoplasmic reticulum. retinol:NAD+ oxidoreductase (EC 1.1.1.1, 1.1.1.105), encoded by V3C99_004882 or V3C99_005349 or V3C99_015227 or V3C99_016776.
- 9-cis-retinal + H+ + NADH <=> 9-cis-retinol + NAD+ in the cytosol. 9-cis-retinol:NAD+ oxidoreductase (EC 1.1.1.105), encoded by V3C99_004882 or V3C99_005349.
- 9-cis-retinal + H2O + NAD+ <=> 9-cis-retinoate + 2 H+ + NADH in the endoplasmic reticulum. MAR06652 (EC 1.2.1.36), encoded by V3C99_013685. PMID 11007799, 11279029, 10559215.
- 9-cis-retinoate + NADPH + O2 => H+ + H2O + NADP+ + 4-oxo-9-cis-retinoate in the endoplasmic reticulum. MAR06665_Human-GEM (EC 1.14.-.-), encoded by ENSG00000003137. PMID 12091498, 10823918.
- UDP-glucuronate + 4-oxo-9-cis-retinoate => 4-oxo-9-cis-retinoyl-beta-glucuronide + UDP in the endoplasmic reticulum. MAR06669_Human-GEM (EC 2.4.1.17), encoded by ENSG00000109181 or ENSG00000135220 or ENSG00000135226 or ENSG00000145626 or ENSG00000156096 or ENSG00000167165 or ENSG00000168671 or ENSG00000171234 or ENSG00000173610 or ENSG00000196620 or ENSG00000197888 or ENSG00000213759 or ENSG00000288705 or ENSG00000241119 or ENSG00000241635 or ENSG00000242366 or ENSG00000242515 or ENSG00000288702 or ENSG00000244122 or ENSG00000244474. PMID 8295481.
- 9,13-cis-retinoate <=> 9-cis-retinoate in the cytosol. MAR06663 (EC 5.-.-.-), no gene assigned. PMID 9380738.
- 9-cis-retinoate <=> retinoate in the cytosol. MAR06659, no gene assigned. PMID 9647871.
- 2 H+ + NADPH + retinoate <=> H2O + NADP+ + retinal in the cytosol. MAR08698, no gene assigned.
- H2O + NAD+ + retinal => 2 H+ + NADH + retinoate in the cytosol. retinal:NAD+ oxidoreductase (EC 1.2.1.36), encoded by V3C99_013685.
- O2 + 2 retinoate => 2 4-oxo-13-cis-retinoate in the cytosol. MAR08703, no gene assigned.
- 13-cis-oxo-retinoate <=> 4-oxo-13-cis-retinoate in the cytosol. MAR08704, no gene assigned.
- ATP + CoA + retinoate => AMP + PPi + retinoyl-CoA in the cytosol. MAR08712, no gene assigned.
- H+ + NADPH + O2 + retinoate => 18-hydroxy-all-trans-retinoate + H2O + NADP+ in the cytosol. MAR06657_Human-GEM (EC 1.14.14.1), encoded by ENSG00000021461 or ENSG00000100197 or ENSG00000106258 or ENSG00000108242 or ENSG00000130649 or ENSG00000134716 or ENSG00000137869 or ENSG00000138061 or ENSG00000138109 or ENSG00000138115 or ENSG00000140465 or ENSG00000140505 or ENSG00000142973 or ENSG00000155016 or ENSG00000160868 or ENSG00000160870 or ENSG00000165841 or ENSG00000167600 or ENSG00000171903 or ENSG00000186160 or ENSG00000186204 or ENSG00000186377 or ENSG00000186526 or ENSG00000197408 or ENSG00000197446 or ENSG00000197838 or ENSG00000198077 or ENSG00000255974. PMID 12091498, 10823918.
- H+ + NADPH + O2 + retinoate => H2O + NADP+ + 4-hydroxy-all-trans-retinoate in the cytosol. MAR06700_Human-GEM (EC 1.14.-.-), encoded by ENSG00000095596.
- H+ + NADPH + O2 + 4-hydroxy-all-trans-retinoate => 4-oxo-all-trans-retinoate + 2 H2O + NADP+ in the cytosol. MAR06702_Human-GEM (EC 1.14.-.-), encoded by ENSG00000003137.
- 13-cis-retinal <=> retinal in the cytosol. MAR06672, no gene assigned. PMID 9647871.
- APE + H+ + H2O <=> PE-LD pool + retinal in the cytosol. MAR06690, no gene assigned.
- A2PE-H2 + H2O <=> APE + H+ + retinal in the cytosol. MAR06691, no gene assigned.
- 9-cis-retinal <=> retinal in the cytosol. MAR08702, no gene assigned.
- retinal => 11-cis-retinal in the cytosol. all-trans-Retinal 11-cis-trans-isomerase, encoded by ENSG00000114113 or ENSG00000114115.
- 11-cis-retinal + H+ + NADH <=> 11-cis-retinol + NAD+ in the cytosol. 11-cis-retinol:NAD+ oxidoreductase (EC 1.1.1.105), encoded by V3C99_004882 or V3C99_005349.
- 11-cis-retinol + PC-LD pool => 1-lysolecithin pool + retinyl-ester in the cytosol. phosphatidylcholine:retinol O-acyltransferase (EC 2.3.1.135, 2.3.1.75), encoded by V3C99_004062.
- H2O + retinyl-ester => H+ + retinol + fatty acid pool in the cytosol. MAR06636 (EC 3.1.1.1, 3.1.1.3), encoded by V3C99_000186 or V3C99_000993 or V3C99_012787 or V3C99_014168 or V3C99_017615 or V3C99_017770.
- NADP+ + retinol => H+ + NADPH + retinal in the cytosol. retinol: NADP+ oxidoreductase (EC 1.1.1.300), encoded by V3C99_004882.
- NAD+ + retinol => H+ + NADH + retinal in the cytosol. retinol:NAD+ oxidoreductase (EC 1.1.1.1, 1.1.1.105), encoded by V3C99_004882 or V3C99_005349 or V3C99_015227 or V3C99_016776.
- PC-LD pool + retinol => 1-lysolecithin pool + retinyl-ester in the cytosol. phosphatidylcholine:retinol O-acyltransferase (EC 2.3.1.135, 2.3.1.75), encoded by V3C99_004062.
- 11-cis-retinol <=> retinol in the cytosol. all-trans-Retinol 11-cis-trans-isomerase, no gene assigned.
- NADPH + O2 + retinol => 4-oxoretinol + H+ + H2O + NADP+ in the cytosol. MAR06634_Human-GEM (EC 1.14.-.-), encoded by ENSG00000095596.
- H+ + NADPH + O2 + retinol => 4-hydroxyvitamin A1 + H2O + NADP+ in the cytosol. MAR06641_Human-GEM (EC 1.14.-.-), encoded by ENSG00000003137. PMID 9581846.
- 11-cis-retinol + palmitoyl-CoA <=> 11-cis-retinyl-palmitate + CoA in the cytosol. Palmitoyl-CoA:retinol O-acyltransferase (EC 2.3.1.75, 2.3.1.76, 2.3.1.135), encoded by V3C99_004062.
- 11-cis-retinal + H+ + NADPH <=> 11-cis-retinol + NADP+ in the cytosol. 11-cis-retinol: NADP+ oxidoreductase (EC 1.1.1.105), encoded by V3C99_004882 or V3C99_005349.
- 9-cis-retinoate + NADPH + O2 => 4-oxo-9-cis-retinoate + H+ + H2O + NADP+ in the cytosol. MAR06664_Human-GEM (EC 1.14.-.-), encoded by ENSG00000003137. PMID 12091498, 10823918.
- 4-oxo-9-cis-retinoate + H+ + NADPH <=> 9-cis-4-oxo-13,14-dihydro-retinoate + NADP+ in the cytosol. MAR06670 (EC 1.1.1.-), encoded by V3C99_003720 or V3C99_005349 or V3C99_010602 or V3C99_011047 or V3C99_013074 or V3C99_015227 or V3C99_015309 or V3C99_015533 or V3C99_017812. PMID 12117568.
- 4-oxo-9-cis-retinoate + UDP-glucuronate <=> 4-oxo-9-cis-retinoyl-beta-glucuronide + UDP in the cytosol. MAR06668_Human-GEM (EC 2.4.1.17), encoded by ENSG00000109181 or ENSG00000135220 or ENSG00000135226 or ENSG00000145626 or ENSG00000156096 or ENSG00000167165 or ENSG00000168671 or ENSG00000171234 or ENSG00000173610 or ENSG00000196620 or ENSG00000197888 or ENSG00000213759 or ENSG00000288705 or ENSG00000241119 or ENSG00000241635 or ENSG00000242366 or ENSG00000242515 or ENSG00000288702 or ENSG00000244122 or ENSG00000244474. PMID 8295481.
- 13-cis-retinal + H2O + NAD+ <=> 13-cis-retinoate + 2 H+ + NADH in the cytosol. MAR06675 (EC 1.2.1.36), encoded by V3C99_013685. PMID 10559215, 11007799.
- 13-cis-retinal + H2O + NADP+ <=> 13-cis-retinoate + 2 H+ + NADPH in the cytosol. MAR08699, no gene assigned.
- 2 13-cis-retinoate + O2 => 2 13-cis-oxo-retinoate in the cytosol. MAR08706, no gene assigned.
- 13-cis-retinoate + H+ + NADPH + O2 => 5,8-epoxy-13-cis-retinoate + H2O + NADP+ in the cytosol. MAR06687_Human-GEM (EC 1.14.-.-), encoded by ENSG00000003137. PMID 11221542.
- 13-cis-retinal + H2O + NAD+ <=> 13-cis-retinoate + 2 H+ + NADH in the endoplasmic reticulum. MAR06676 (EC 1.2.1.36), encoded by V3C99_013685. PMID 10559215, 11007799.
- 13-cis-retinoate + H+ + NADPH + O2 => 4-oxo-13-cis-retinoate + H2O + NADP+ in the endoplasmic reticulum. MAR06682_Human-GEM (EC 1.14.-.-), encoded by ENSG00000003137. PMID 12091498, 10823918.
- A2PE-H2 + FAD <=> A2PE + FADH2 in the cytosol. MAR06692, no gene assigned.
- A2PE + H2O <=> H+ + N-retinylidene-N-retinylethanolamine + phosphatidate-LD-PE pool in the cytosol. MAR06693, no gene assigned.
- N-retinylidene-N-retinylethanolamine <=> iso-A2E(13-cis) in the cytosol. MAR06694, no gene assigned. PMID 10852960, 11756445.
- N-retinylidene-N-retinylethanolamine <=> iso-A2E(11-cis) in the cytosol. MAR06695, no gene assigned. PMID 11756445, 10852960.
- N-retinylidene-N-retinylethanolamine <=> iso-A2E(9-cis) in the cytosol. MAR06697, no gene assigned. PMID 10852960, 11756445.
- N-retinylidene-N-retinylethanolamine <=> iso-A2E(9,13-di-cis) in the cytosol. MAR06699, no gene assigned. PMID 11756445, 10852960.
- beta-carotene + O2 => 2 retinal in the cytosol. beta-carotene:oxygen 15,15'-oxidoreductase (bond-cleaving) (EC 3.1.6.14), encoded by V3C99_000842.
- 13-cis-retinal + H+ + NADH <=> 13-cis-retinol + NAD+ in the cytosol. MAR08710 (EC 1.1.1.315), encoded by V3C99_004882.
- 10-HETE + NAD+ => H+ + NADH + 20-oxo-(5Z,8Z,11Z,14Z)-eicosatetraenoate in the cytosol. MAR20008, encoded by V3C99_015227.
- H2O + NAD+ + 20-oxo-(5Z,8Z,11Z,14Z)-eicosatetraenoate => 2 H+ + NADH + (5Z,8Z,11Z,14Z)-eicosatetraenedioate in the cytosol. MAR20006, encoded by V3C99_015227.
- H2O + NAD+ + retinal => 2 H+ + retinoate + NADH in the nucleus. MAR20011 (EC 1.2.1.36), encoded by V3C99_013685.
- H+ + NADPH + O2 + retinol => 4-hydroxyvitamin A1 + H2O + NADP+ in the endoplasmic reticulum. MAR06642_Human-GEM (EC 1.14.-.-), encoded by ENSG00000003137. PMID 9581846.
- 9-cis-retinal + H+ + NADPH + O2 => H2O + NADP+ + 4-OH-9-cis-retinal in the endoplasmic reticulum. MAR06654_Human-GEM (EC 1.14.14.1), encoded by ENSG00000140505. PMID 9647871.
- H+ + NADPH + O2 + 4-OH-9-cis-retinal => 4-oxo-9-cis-retinal + 2 H2O + NADP+ in the endoplasmic reticulum. MAR06656_Human-GEM (EC 1.14.14.1), encoded by ENSG00000140505.
- 4-OH-9-cis-retinal + H+ + NADPH + O2 => 4-oxo-9-cis-retinal + 2 H2O + NADP+ in the cytosol. MAR06655_Human-GEM (EC 1.14.14.1), encoded by ENSG00000140505.
- 13-cis-retinal + H+ + NADPH + O2 => 4-OH-13-cis-retinal + H2O + NADP+ in the cytosol. MAR06677_Human-GEM (EC 1.14.-.-), encoded by ENSG00000095596. PMID 9647871.
- 13-cis-retinal + H+ + NADPH + O2 => 4-OH-13-cis-retinal + H2O + NADP+ in the endoplasmic reticulum. MAR06678_Human-GEM (EC 1.14.-.-), encoded by ENSG00000095596. PMID 9647871.